Glycolysis / Gluconeogenesis - Marinobacter alkaliphilus
KEGG pathway mall00010
Organism: Marinobacter alkaliphilus (Prokaryotes > Bacteria > other Gammaproteobacteria > Marinobacter)
Genes are placed on KEGG's reference pathway by orthology. The organism may not use every step.
Class: Metabolism > Carbohydrate metabolism

Glycolysis (Embden-Meyerhof pathway), glucose => pyruvate (module M00001, complete in this genome):
1. alpha-D-Glucose => alpha-D-Glucose 6-phosphate. ATP + alpha-D-Glucose <=> ADP + alpha-D-Glucose 6-phosphate (R01786, EC 2.7.1.2). Catalysed by glucokinase: PBN92_08255.
2. alpha-D-Glucose 6-phosphate <=> D-Fructose 6-phosphate (R13199, EC 5.3.1.9). Catalysed by glucose-6-phosphate isomerase: pgi (PBN92_02780).
3. D-Fructose 6-phosphate => D-Fructose 1,6-bisphosphate. ATP + D-Fructose 6-phosphate <=> ADP + D-Fructose 1,6-bisphosphate (R00756, EC 2.7.1.11). Catalysed by ATP-dependent phosphofructokinase / diphosphate-dependent phosphofructokinase: PBN92_04375.
4. D-Fructose 1,6-bisphosphate <=> Glycerone phosphate + D-Glyceraldehyde 3-phosphate (R01068, EC 4.1.2.13). Catalysed by fructose-bisphosphate aldolase, class I: PBN92_11325; fructose-bisphosphate aldolase, class II: fba (PBN92_15250).
5. Glycerone phosphate <=> D-Glyceraldehyde 3-phosphate. D-Glyceraldehyde 3-phosphate <=> Glycerone phosphate (R01015, EC 5.3.1.1). Catalysed by triosephosphate isomerase (TIM): tpiA (PBN92_16810).
6. D-Glyceraldehyde 3-phosphate <=> 3-Phospho-D-glyceroyl phosphate. D-Glyceraldehyde 3-phosphate + Orthophosphate + NAD+ <=> 3-Phospho-D-glyceroyl phosphate + NADH + H+ (R01061, EC 1.2.1.12). Catalysed by glyceraldehyde 3-phosphate dehydrogenase (phosphorylating): PBN92_07700, gap (PBN92_08245).
7. 3-Phospho-D-glyceroyl phosphate <=> 3-Phospho-D-glycerate. ATP + 3-Phospho-D-glycerate <=> ADP + 3-Phospho-D-glyceroyl phosphate (R01512, EC 2.7.2.3). Catalysed by phosphoglycerate kinase: PBN92_15255.
8. 3-Phospho-D-glycerate <=> 2-Phospho-D-glycerate. 2-Phospho-D-glycerate <=> 3-Phospho-D-glycerate (R01518, EC 5.4.2.12). Catalysed by 2,3-bisphosphoglycerate-independent phosphoglycerate mutase: gpmI (PBN92_16275).
9. 2-Phospho-D-glycerate <=> Phosphoenolpyruvate. 2-Phospho-D-glycerate <=> Phosphoenolpyruvate + H2O (R00658, EC 4.2.1.11). Catalysed by enolase 1/2/3: eno (PBN92_12030).
10. Phosphoenolpyruvate => Pyruvate. ATP + Pyruvate <=> ADP + Phosphoenolpyruvate (R00200, EC 2.7.1.40). Catalysed by pyruvate kinase: pyk (PBN92_08240).

Pyruvate oxidation, pyruvate => acetyl-CoA (module M00307, complete in this genome):
1. Pyruvate + Thiamin diphosphate => 2-(alpha-Hydroxyethyl)thiamine diphosphate. Pyruvate + Thiamin diphosphate <=> 2-(alpha-Hydroxyethyl)thiamine diphosphate + CO2 (R00014, EC 1.2.4.1). Catalysed by pyruvate dehydrogenase E1 component: aceE (PBN92_16665).
2. 2-(alpha-Hydroxyethyl)thiamine diphosphate + Enzyme N6-(lipoyl)lysine <=> [Dihydrolipoyllysine-residue acetyltransferase] S-acetyldihydrolipoyllysine + Thiamin diphosphate (R03270, EC 1.2.4.1). Catalysed by pyruvate dehydrogenase E1 component: aceE.
3. [Dihydrolipoyllysine-residue acetyltransferase] S-acetyldihydrolipoyllysine <=> Acetyl-CoA + Enzyme N6-(dihydrolipoyl)lysine. Acetyl-CoA + Enzyme N6-(dihydrolipoyl)lysine <=> CoA + [Dihydrolipoyllysine-residue acetyltransferase] S-acetyldihydrolipoyllysine (R02569, EC 2.3.1.12). Catalysed by pyruvate dehydrogenase E2 component (dihydrolipoyllysine-residue acetyltransferase): aceF (PBN92_16660).
- Alternative to steps 1-3: Pyruvate => Acetyl-CoA. Pyruvate + CoA + NAD+ <=> Acetyl-CoA + CO2 + NADH + H+ (R00209, EC 1.2.1.104). Catalysed by pyruvate dehydrogenase E1 component: aceE; dihydrolipoyl dehydrogenase: lpdA (PBN92_10830), PBN92_17650; pyruvate dehydrogenase E2 component (dihydrolipoyllysine-residue acetyltransferase): aceF. Alternatively: 2 Reduced ferredoxin + Acetyl-CoA + CO2 + 2 H+ <=> 2 Oxidized ferredoxin + Pyruvate + CoA (R01196, EC 1.2.7.1). Catalysed by pyruvate-ferredoxin/flavodoxin oxidoreductase: nifJ (PBN92_18375). Alternatively: Pyruvate + CoA + Oxidized flavodoxin <=> Acetyl-CoA + CO2 + Reduced flavodoxin (R10866, EC 1.2.8.1). Catalysed by pyruvate-ferredoxin/flavodoxin oxidoreductase: nifJ.
4. Enzyme N6-(dihydrolipoyl)lysine <=> Enzyme N6-(lipoyl)lysine. Enzyme N6-(dihydrolipoyl)lysine + NAD+ <=> Enzyme N6-(lipoyl)lysine + NADH + H+ (R07618, EC 1.8.1.4). Catalysed by dihydrolipoyl dehydrogenase: lpdA, PBN92_17650.

Further reactions:
- Oxaloacetate => Phosphoenolpyruvate. ATP + Oxaloacetate <=> ADP + Phosphoenolpyruvate + CO2 (R00341, EC 4.1.1.49). Catalysed by phosphoenolpyruvate carboxykinase (ATP): PBN92_18980.
- beta-D-Glucose => beta-D-Glucose 6-phosphate. ATP + beta-D-Glucose <=> ADP + beta-D-Glucose 6-phosphate (R01600, EC 2.7.1.2). Catalysed by glucokinase: PBN92_08255.
- alpha-D-Glucose 6-phosphate <=> beta-D-Glucose 6-phosphate (R02739, EC 5.1.3.15, 5.3.1.9). Catalysed by glucose-6-phosphate 1-epimerase: PBN92_09290; glucose-6-phosphate isomerase: pgi.
- alpha-D-Glucose 6-phosphate <=> beta-D-Fructose 6-phosphate (R02740, EC 5.3.1.9). Catalysed by glucose-6-phosphate isomerase: pgi.
- D-Fructose 6-phosphate <=> D-Fructose 1,6-bisphosphate. Diphosphate + D-Fructose 6-phosphate <=> Orthophosphate + D-Fructose 1,6-bisphosphate (R00764, EC 2.7.1.90). Catalysed by ATP-dependent phosphofructokinase / diphosphate-dependent phosphofructokinase: PBN92_04375.
- Pyruvate <=> Phosphoenolpyruvate. ATP + Pyruvate + H2O <=> AMP + Phosphoenolpyruvate + Orthophosphate (R00199, EC 2.7.9.2). Catalysed by pyruvate, water dikinase: ppsA (PBN92_07965).
- Acetate => Acetyl-CoA. ATP + Acetate + CoA <=> AMP + Diphosphate + Acetyl-CoA (R00235, EC 6.2.1.1). Catalysed by acetyl-CoA synthetase: acs (PBN92_05065), PBN92_05720.
- Acetaldehyde <=> Acetate. Acetaldehyde + NAD+ + H2O <=> Acetate + NADH + H+ (R00710, EC 1.2.1.3). Catalysed by aldehyde dehydrogenase (NAD+): PBN92_01950.
- Acetaldehyde <=> Acetate. Acetaldehyde + NADP+ + H2O <=> Acetate + NADPH + H+ (R00711, EC 1.2.1.-). Catalysed by aldehyde dehydrogenase: PBN92_17055.
- Ethanol <=> Acetaldehyde. Ethanol + NADP+ <=> Acetaldehyde + NADPH + H+ (R00746, EC 1.1.1.2). Catalysed by alcohol dehydrogenase (NADP+): PBN92_10390.
- Ethanol <=> Acetaldehyde. Ethanol + NAD+ <=> Acetaldehyde + NADH + H+ (R00754, EC 1.1.1.1). Catalysed by S-(hydroxymethyl)glutathione dehydrogenase / alcohol dehydrogenase: PBN92_01290, PBN92_06920; alcohol dehydrogenase: PBN92_10235.
- D-Glucose 1-phosphate <=> alpha-D-Glucose 6-phosphate (R00959, EC 5.4.2.2). Catalysed by phosphomannomutase / phosphoglucomutase: PBN92_18030.
- Ethanol <=> Acetaldehyde. Ethanol + 2 Ferricytochrome c <=> 2 Ferrocytochrome c + Acetaldehyde + 2 H+ (R05198, EC 1.1.2.8). Catalysed by alcohol dehydrogenase (cytochrome c): PBN92_17105, PBN92_17125.

Modules complete in this genome:
- Glycolysis, core module involving three-carbon compounds (M00002)
- Glycolysis (Embden-Meyerhof pathway), glucose => pyruvate (M00001)
- Pyruvate oxidation, pyruvate => acetyl-CoA (M00307)
